# Lipid metabolism > lipid A biosynthesis > UDP-3-O-(3-hydroxymyristoyl)glucosamine N-acyltransferase (LpxD)

Organism: Vanilla planifolia
Source: MapMan bin assignment (PLAZA 5.0)

Genes assigned to this bin (2):
- HPP92_009390
- HPP92_009395

Identifier: 5.6.3
Parent bin: Lipid metabolism > lipid A biosynthesis
